Pyridoxine 5'-phosphate biosynthesis in Shimia haliotis

Class: Cofactor biosynthesis. Proteins placed by automatic annotation (unreviewed entries).

Sub-pathway: pyridoxine 5'-phosphate from D-erythrose 4-phosphate
Step 4 of 5: 4-hydroxythreonine-4-phosphate dehydrogenase (EC 1.1.1.262). Genes: pdxA (SAMN04488036_101576, A0A1I4AV18)
  4-(phosphooxy)-L-threonine + NAD(+) = 3-amino-2-oxopropyl phosphate + CO2 + NADH [RHEA:32275]
Step 5 of 5: pyridoxine 5'-phosphate synthase (EC 2.6.99.2). Genes: pdxJ (SAMN04488036_103326, A0A1I4DSZ3)
  3-amino-2-oxopropyl phosphate + 1-deoxy-D-xylulose 5-phosphate = pyridoxine 5'-phosphate + phosphate + 2 H2O + H(+) [RHEA:15265]
